A KEGG organism pathway
Organism: Abyssalbus ytuae (Prokaryotes > Bacteria > Bacteroidota > Abyssalbus)
The steps and any description are KEGG's general ones. This genome's genes are matched to them by orthology.

## Reaction sequence 1
(1) D-Galactose <=> alpha-D-Galactose (R10619, EC 5.1.3.3). Catalysed by aldose 1-epimerase: MQE35_01660, MQE35_04000, MQE35_12225.
(2) alpha-D-Galactose => alpha-D-Galactose 1-phosphate. ATP + alpha-D-Galactose <=> ADP + alpha-D-Galactose 1-phosphate (R01092, EC 2.7.1.6). Catalysed by galactokinase: galK (MQE35_04985).
(3) alpha-D-Galactose 1-phosphate + UDP-glucose <=> UDP-alpha-D-galactose + D-Glucose 1-phosphate. UDP-glucose + alpha-D-Galactose 1-phosphate <=> D-Glucose 1-phosphate + UDP-alpha-D-galactose (R00955, EC 2.7.7.12). Catalysed by UDPglucose--hexose-1-phosphate uridylyltransferase: MQE35_04990.
(4) UDP-alpha-D-galactose <=> UDP-glucose. UDP-glucose <=> UDP-alpha-D-galactose (R00291, EC 5.1.3.2). Catalysed by UDP-glucose 4-epimerase: galE (MQE35_07065).

## Further reactions
- D-Tagatose 6-phosphate <=> D-Tagatose 1,6-bisphosphate. D-Tagatose 6-phosphate + ATP <=> D-Tagatose 1,6-bisphosphate + ADP (R03236, EC 2.7.1.11). Catalysed by 6-phosphofructokinase 1: MQE35_15590, pfkA (MQE35_15635).
- D-Tagatose 6-phosphate <=> D-Tagatose 1,6-bisphosphate. CTP + D-Tagatose 6-phosphate <=> CDP + D-Tagatose 1,6-bisphosphate (R03237, EC 2.7.1.11). Catalysed by 6-phosphofructokinase 1: MQE35_15590, pfkA.
- D-Tagatose 6-phosphate <=> D-Tagatose 1,6-bisphosphate. UTP + D-Tagatose 6-phosphate <=> UDP + D-Tagatose 1,6-bisphosphate (R03238, EC 2.7.1.11). Catalysed by 6-phosphofructokinase 1: MQE35_15590, pfkA.
- D-Tagatose 6-phosphate <=> D-Tagatose 1,6-bisphosphate. ITP + D-Tagatose 6-phosphate <=> IDP + D-Tagatose 1,6-bisphosphate (R03239, EC 2.7.1.11). Catalysed by 6-phosphofructokinase 1: MQE35_15590, pfkA.
- D-Galactose <=> D-Tagatose (R13545, EC 5.3.1.4). Catalysed by L-arabinose isomerase: araA (MQE35_12220).
- Lactose => alpha-D-Glucose + D-Galactose. Lactose + H2O <=> alpha-D-Glucose + D-Galactose (R01678, EC 3.2.1.23). Catalysed by beta-galactosidase: MQE35_00830, MQE35_04050, MQE35_17800.
- alpha-D-Glucose <=> alpha-D-Glucose 6-phosphate. ATP + alpha-D-Glucose <=> ADP + alpha-D-Glucose 6-phosphate (R01786, EC 2.7.1.2). Catalysed by glucokinase: MQE35_01225.
- Galactan => D-Galactose. Galactan + H2O <=> D-Galactose + Galactan (R01105, EC 3.2.1.23). Catalysed by beta-galactosidase: MQE35_00830, MQE35_04050, MQE35_17800.
- alpha-D-Galactosyl-(1->3)-1D-myo-inositol <=> D-Galactose + myo-Inositol. alpha-D-Galactosyl-(1->3)-1D-myo-inositol + H2O <=> myo-Inositol + D-Galactose (R01194, EC 3.2.1.22). Catalysed by alpha-galactosidase: MQE35_15935.
- Raffinose => Sucrose. Raffinose + H2O <=> D-Galactose + Sucrose (R01103, EC 3.2.1.22). Catalysed by alpha-galactosidase: MQE35_15935.
- Sucrose => D-Glucose + D-Fructose. Sucrose + H2O <=> D-Fructose + D-Glucose (R00801, EC 3.2.1.20). Catalysed by alpha-glucosidase: MQE35_05455, MQE35_08815.
- Melibiose => D-Galactose + D-Glucose. Melibiose + H2O <=> D-Galactose + D-Glucose (R01101, EC 3.2.1.22). Catalysed by alpha-galactosidase: MQE35_15935.
- Stachyose => D-Galactose + Raffinose. Stachyose + H2O <=> Raffinose + D-Galactose (R03634, EC 3.2.1.22). Catalysed by alpha-galactosidase: MQE35_15935.
- D-Gal alpha 1->6D-Gal alpha 1->6D-Glucose => Melibiose + D-Galactose. D-Gal alpha 1->6D-Gal alpha 1->6D-Glucose + H2O <=> D-Galactose + Melibiose (R05549, EC 3.2.1.22). Catalysed by alpha-galactosidase: MQE35_15935.
- D-Glucose 1-phosphate <=> alpha-D-Glucose 6-phosphate (R00959, EC 5.4.2.2). Catalysed by phosphoglucomutase: MQE35_16580.
- 3-beta-D-Galactosyl-sn-glycerol <=> Glycerol + D-Galactose. 3-beta-D-Galactosyl-sn-glycerol + H2O <=> D-Galactose + Glycerol (R01104, EC 3.2.1.22). Catalysed by alpha-galactosidase: MQE35_15935.
- Epimelibiose <=> D-Mannose + D-Galactose. Epimelibiose + H2O <=> D-Mannose + D-Galactose (R01329, EC 3.2.1.22). Catalysed by alpha-galactosidase: MQE35_15935.
- Melibiitol <=> D-Sorbitol + D-Galactose. Melibiitol + H2O <=> D-Sorbitol + D-Galactose (R02926, EC 3.2.1.22). Catalysed by alpha-galactosidase: MQE35_15935.

This pathway is Galactose metabolism - Abyssalbus ytuae.
KEGG pathway fbm00052
Class: Metabolism > Carbohydrate metabolism

## Modules complete in this genome
- Galactose degradation, Leloir pathway, galactose => alpha-D-glucose-1P (M00632)
- UDP-Gal biosynthesis, Gal => UDP-Gal (M00554)
